86332.3 (emmamglass/ProbioticsAndWomensHealth): Fatty acid biosynthesis
Organism: Mogibacterium pumilum
35 reactions and 16 genes.
The model file names no subsystems; reactions are grouped by the subsystem or pathway that their identifiers have in BiGG, VMH, KEGG or MetaCyc, so a group may be only a fragment of its pathway.
The model names genes by KEGG entries, such as mdv:C5Q96_01020. These are probably homologs, not this organism's own genes.

1. ACCOACr (rxn38011_c), EC 6.4.1.2
   ATP + Acetyl-CoA + H2CO3 -> Malonyl-CoA + ADP + Phosphate + H+  (cytosol)
   Genes: mdv:C5Q96_01020 or mdv:C5Q96_01025 or mdv:C5Q96_01015 or mdv:C5Q96_01030

2. FabD (rxn30156_c), EC 2.3.1.39, 2.3.1.85, 2.3.1.86
   ACP + H+ + Malonyl-CoA <-> Malonyl-acyl-carrierprotein- + CoA  (cytosol)
   Genes: mdv:C5Q96_01045

3. 3-oxo-hexanoyl-[acyl-carrier protein] synthase (rxn38482_c), EC 2.3.1.179, 2.3.1.180, 2.3.1.41
   Butyryl-ACP + Malonyl-acyl-carrierprotein- <-> CO2 + 3-Oxohexanoyl-[acp] + ACP  (cytosol)
   Genes: mdv:C5Q96_01055

4. 3-Hydroxyhexanoyl-[Acyl-Carrier Protein] Reductase (rxn38484_c), EC 1.1.1.100, 2.3.1.85, 2.3.1.86
   NADP + D-3-Hydroxyhexanoyl-[acp] <-> 3-Oxohexanoyl-[acp] + NADPH  (cytosol)
   Genes: mdv:C5Q96_01050

5. Fatty-Acyl-Acp Hydrolase (N-C8:0) (rxn34727_c), EC 3.1.2.-, 3.1.2.14
   Octanoyl-ACP + H2O <-> octanoate + H+ + ACP  (cytosol)
   Genes: euu:ADJ67_01900

6. Fatty-Acyl-Acp Hydrolase (N-C10:0) (rxn34719_c), EC 3.1.2.-, 3.1.2.14
   Decanoyl-ACP + H2O <-> Decanoate + H+ + ACP  (cytosol)
   Genes: euu:ADJ67_01900

7. 3.1.2.21-RXN (rxn37968_c), EC 3.1.2.14
   Dodecanoyl-ACP + H2O <-> ddca + H+ + ACP  (cytosol)
   Genes: euu:ADJ67_01900

8. 3-oxoacyl-[acyl-carrier-protein] synthase (rxn31276_c), EC 2.3.1.179, 2.3.1.180, 2.3.1.41
   Myristoyl-ACP + Malonyl-acyl-carrierprotein- <-> CO2 + 3-oxohexadecanoyl-acp + ACP  (cytosol)
   Genes: mdv:C5Q96_01055

9. (3R)-3-Hydroxypalmitoyl-[acyl-carrier-protein]:NADP+ oxidoreductase (rxn31257_c), EC 1.1.1.100, 2.3.1.85, 2.3.1.86
   NADP + 2 H+ + R-3-hydroxypalmitoyl-acyl-carrierprotein- <-> 3-oxohexadecanoyl-acp + NADPH  (cytosol)
   Genes: mdv:C5Q96_01050

10. 3-oxo-decanoyl-[acyl-carrier protein] synthase (rxn38486_c), EC 2.3.1.179, 2.3.1.180, 2.3.1.41
   Octanoyl-ACP + Malonyl-acyl-carrierprotein- <-> CO2 + 3-oxodecanoyl-acp + ACP  (cytosol)
   Genes: mdv:C5Q96_01055

11. (3R)-3-Hydroxydecanoyl-[acyl-carrier-protein]:NADP+ oxidoreductase (rxn31255_c), EC 1.1.1.100, 2.3.1.85, 2.3.1.86
   NADP + (R)-3-Hydroxydecanoyl-[acyl-carrier protein] <-> 3-oxodecanoyl-acp + NADPH + H+  (cytosol)
   Genes: mdv:C5Q96_01050

12. Beta-Ketoacyl-Acp Synthetase (rxn38490_c), EC 2.3.1.179, 2.3.1.180, 2.3.1.41
   Dodecanoyl-ACP + Malonyl-acyl-carrierprotein- <-> CO2 + 3-oxotetradecanoyl-acp + ACP  (cytosol)
   Genes: mdv:C5Q96_01055

13. 3-Oxo-Meristoyl-[Acyl-Carrier Protein] Reductase (rxn38492_c), EC 1.1.1.100, 2.3.1.85, 2.3.1.86
   NADP + HMA <-> 3-oxotetradecanoyl-acp + NADPH  (cytosol)
   Genes: mdv:C5Q96_01050

14. 3-oxo-octanoyl-[acyl-carrier protein] synthase (rxn38485_c), EC 2.3.1.179, 2.3.1.180, 2.3.1.41
   H+ + Hexanoyl-ACP + Malonyl-acyl-carrierprotein- <-> CO2 + 3-oxooctanoyl-acp + ACP  (cytosol)
   Genes: mdv:C5Q96_01055

15. (3R)-3-Hydroxyoctanoyl-[acyl-carrier-protein]:NADP+ oxidoreductase (rxn31256_c), EC 1.1.1.100, 2.3.1.85, 2.3.1.86
   NADP + (R)-3-Hydroxyoctanoyl-[acyl-carrier protein] <-> 3-oxooctanoyl-acp + NADPH + H+  (cytosol)
   Genes: mdv:C5Q96_01050

16. Acetoacetyl-[Acyl-Carrier Protein] Synthase (rxn37965_c), EC 2.3.1.179, 2.3.1.180, 2.3.1.41
   Acetyl-ACP + Malonyl-acyl-carrierprotein- <-> CO2 + Acetoacetyl-ACP + ACP  (cytosol)
   Genes: mdv:C5Q96_01055

17. (3R)-3-Hydroxybutanoyl-[acyl-carrier protein]:NADP+ oxidoreductase (rxn31254_c), EC 1.1.1.100, 2.3.1.85, 2.3.1.86
   NADP + (R)-3-Hydroxybutanoyl-[acyl-carrier protein] <-> Acetoacetyl-ACP + NADPH  (cytosol)
   Genes: mdv:C5Q96_01050

18. 3-oxo-dodecanoyl-[acyl-carrier protein] synthase (rxn38487_c), EC 2.3.1.179, 2.3.1.180, 2.3.1.41
   Decanoyl-ACP + Malonyl-acyl-carrierprotein- <-> CO2 + 3-oxododecanoyl-acp + ACP  (cytosol)
   Genes: mdv:C5Q96_01055

19. 3-Oxo-Dodecanoyl-[Acyl-Carrier Protein] Reductase (rxn38489_c), EC 1.1.1.100, 2.3.1.85, 2.3.1.86
   NADP + D-3-Hydroxydodecanoyl-[acp] <-> 3-oxododecanoyl-acp + NADPH  (cytosol)
   Genes: mdv:C5Q96_01050

20. 3-Oxoacyl-[Acyl-Carrier-Protein] Synthase Homolog (rxn30096_c), EC 2.3.1.-, 2.3.1.179, 2.3.1.41
   H+ + hexadecanoyl-acp + Malonyl-acyl-carrierprotein- <-> 3-Oxostearoyl-[acp] + CO2 + ACP  (cytosol)
   Genes: mdv:C5Q96_01055

21. Fatty-Acid Synthase (rxn31323_c), EC 2.3.1.85, 2.3.1.86, 4.2.1.58
   (R)-3-Hydroxyoctanoyl-[acyl-carrier protein] <-> (2E)-Octenoyl-[acp] + H2O  (cytosol)
   Genes: mdv:C5Q96_01060

22. Trans Oct-2-Enoyl-[Acp] Reductase (rxn25746_c), EC 1.3.1.9, 2.3.1.86
   NAD + Octanoyl-ACP <-> NADH + H+ + (2E)-Octenoyl-[acp]  (cytosol)
   Genes: faa:HMPREF0389_00933

23. Fatty-Acid Synthase (rxn31322_c), EC 2.3.1.85, 2.3.1.86, 4.2.1.58
   D-3-Hydroxyhexanoyl-[acp] <-> (2E)-Hexenoyl-[acp] + H2O  (cytosol)
   Genes: mdv:C5Q96_01060

24. Trans Hex-2-Enoyl-[Acp]-Reductase (rxn25745_c), EC 1.3.1.9, 2.3.1.86
   Hexanoyl-ACP + NAD <-> NADH + H+ + (2E)-Hexenoyl-[acp]  (cytosol)
   Genes: faa:HMPREF0389_00933

25. Fatty-Acid Synthase (rxn31324_c), EC 2.3.1.85, 2.3.1.86, 4.2.1.58
   (R)-3-Hydroxydecanoyl-[acyl-carrier protein] <-> (2E)-Decenoyl-[acp] + H2O + H+  (cytosol)
   Genes: mdv:C5Q96_01060

26. 2enoyl-acp reductase (c10:0) (rxn31272_c), EC 1.3.1.9, 2.3.1.86
   NAD + Decanoyl-ACP <-> NADH + 2 H+ + (2E)-Decenoyl-[acp]  (cytosol)
   Genes: faa:HMPREF0389_00933

27. Crotonoyl-[Acyl-Carrier-Protein] Hydratase (rxn31321_c), EC 4.2.1.58
   (R)-3-Hydroxybutanoyl-[acyl-carrier protein] <-> But-2-enoyl-[acyl-carrier protein] + H2O  (cytosol)
   Genes: mdv:C5Q96_01060

28. 2enoyl-acp reductase (c4:0) (rxn31253_c), EC 1.3.1.9, 2.3.1.86
   Butyryl-ACP + NAD <-> NADH + 2 H+ + But-2-enoyl-[acyl-carrier protein]  (cytosol)
   Genes: faa:HMPREF0389_00933

29. Fatty-Acid Synthase (rxn31325_c), EC 2.3.1.85, 2.3.1.86, 4.2.1.58
   D-3-Hydroxydodecanoyl-[acp] <-> (2E)-Dodecenoyl-[acp] + H2O  (cytosol)
   Genes: mdv:C5Q96_01060

30. Trans Dodec-2-Enoyl-[Acp] Reductase (rxn25749_c), EC 1.3.1.9, 2.3.1.86
   NAD + Dodecanoyl-ACP <-> NADH + 2 H+ + (2E)-Dodecenoyl-[acp]  (cytosol)
   Genes: faa:HMPREF0389_00933

31. Fatty-Acid Synthase (rxn31326_c), EC 2.3.1.85, 2.3.1.86, 4.2.1.59
   HMA <-> (2E)-Tetradecenoyl-[acp] + H2O  (cytosol)
   Genes: mdv:C5Q96_01060

32. C-acyltransferase(decarboxylating, oxoacyl- and enoyl-reducing) (rxn31275_c), EC 1.3.1.9, 2.3.1.86
   Myristoyl-ACP + NAD <-> NADH + 2 H+ + (2E)-Tetradecenoyl-[acp]  (cytosol)
   Genes: faa:HMPREF0389_00933

33. Fatty-Acid Synthase (rxn31327_c), EC 2.3.1.85, 2.3.1.86, 4.2.1.61
   R-3-hydroxypalmitoyl-acyl-carrierprotein- + 2 H+ <-> (2E)-Hexadecenoyl-[acp] + H2O  (cytosol)
   Genes: mdv:C5Q96_01060

34. 2enoyl-acp reductase (c16:0) (rxn31277_c), EC 1.3.1.9, 2.3.1.86
   hexadecanoyl-acp + NAD <-> NADH + H+ + (2E)-Hexadecenoyl-[acp]  (cytosol)
   Genes: faa:HMPREF0389_00933

35. Acyl-Coenzyme A Ligase (rxn37337_c), EC 6.2.1.3
   Palmitate + ATP + CoA -> Palmitoyl-CoA + PPi + AMP + H+  (cytosol)
   Genes: mdv:C5Q96_00615 or ful:C4N20_00865 or mdv:C5Q96_07950 or mdv:C5Q96_04890 or bgm:CAL15_20670 or mdv:C5Q96_04885